LPS lipid A biosynthesis in Aliiroseovarius pelagivivens

Class: Bacterial outer membrane biogenesis. Proteins placed by automatic annotation (unreviewed entries).

Member: UDP-N-acetylglucosamine diphosphorylase (EC 2.7.7.23); glucosamine-1-phosphate N-acetyltransferase (EC 2.3.1.157). Genes: glmU (ALP8811_00927, A0A2R8AIQ7)
  N-acetyl-alpha-D-glucosamine 1-phosphate + UTP + H(+) = UDP-N-acetyl-alpha-D-glucosamine + diphosphate [RHEA:13509]
  alpha-D-glucosamine 1-phosphate + acetyl-CoA = N-acetyl-alpha-D-glucosamine 1-phosphate + CoA + H(+) [RHEA:13725]
